Thiamine diphosphate biosynthesis in Deinobacterium chartae

Class: Cofactor biosynthesis. Proteins placed by automatic annotation (unreviewed entries).

Sub-pathway: thiamine phosphate from 4-amino-2-methyl-5-diphosphomethylpyrimidine and 4-methyl-5-(2-phosphoethyl)-thiazole
Step 1 of 1: thiamine phosphate synthase (EC 2.5.1.3). Genes: thiE (HNR42_003105, A0A841I6Z4)
  4-methyl-5-(2-phosphooxyethyl)-thiazole + 4-amino-2-methyl-5-(diphosphooxymethyl)pyrimidine + H(+) = thiamine phosphate + diphosphate [RHEA:22328]
  2-(2-carboxy-4-methylthiazol-5-yl)ethyl phosphate + 4-amino-2-methyl-5-(diphosphooxymethyl)pyrimidine + 2 H(+) = thiamine phosphate + CO2 + diphosphate [RHEA:47848]
  2-[(2R,5Z)-2-carboxy-4-methylthiazol-5(2H)-ylidene]ethyl phosphate + 4-amino-2-methyl-5-(diphosphooxymethyl)pyrimidine + 2 H(+) = thiamine phosphate + CO2 + diphosphate [RHEA:47844]

Not placed at a step:
Member: phosphomethylpyrimidine synthase (EC 4.1.99.17). Genes: thiC (HNR42_003104, A0A841I1G6)
  5-amino-1-(5-phospho-beta-D-ribosyl)imidazole + S-adenosyl-L-methionine = 4-amino-2-methyl-5-(phosphooxymethyl)pyrimidine + CO + 5'-deoxyadenosine + formate + L-methionine + 3 H(+) [RHEA:24840]
Member: thiazole synthase (EC 2.8.1.10). Genes: thiG (HNR42_003107, A0A841I3N6)
  [ThiS sulfur-carrier protein]-C-terminal-Gly-aminoethanethioate + 2-iminoacetate + 1-deoxy-D-xylulose 5-phosphate = [ThiS sulfur-carrier protein]-C-terminal Gly-Gly + 2-[(2R,5Z)-2-carboxy-4-methylthiazol-5(2H)-ylidene]ethyl phosphate + 2 H2O + H(+) [RHEA:26297]
